Organism: Sphingopyxis italica. Proteins placed by automatic annotation (unreviewed entries).

Member: apolipoprotein N-acyltransferase (EC 2.3.1.269). Genes: lnt (GGR90_000601, A0A7X5XNQ1)
  N-terminal S-1,2-diacyl-sn-glyceryl-L-cysteinyl-[lipoprotein] + a glycerophospholipid = N-acyl-S-1,2-diacyl-sn-glyceryl-L-cysteinyl-[lipoprotein] + a 2-acyl-sn-glycero-3-phospholipid + H(+) [RHEA:48228]

Pathway: lipoprotein biosynthesis (N-acyl transfer) (protein modification) in Sphingopyxis italica.
